# Protein translocation > nucleus > nuclear pore complex (NPC) > linker subcomplex > scaffold nucleoporin (NUP93)

Organism: Zea mays
Source: MapMan bin assignment (MapMan store resource 537)

Genes assigned to this bin (3):
- LOC103634826 (nuclear pore complex protein NUP93A)
- Zm00001d046306
- Zm00001d034299

Identifier: 23.5.1.3.1
Parent bin: Protein translocation > nucleus > nuclear pore complex (NPC) > linker subcomplex
